Organism: Homo sapiens
Evidence: text mining, prediction, high-throughput screens or automatic expansion of pathway diagrams; not curated as such by hand

Text-mined or predicted regulation:
- Transcription factors without a cited paper, each regulates transcription of [this gene product]: CEBPA, CTCF, ESR1, ETS1, FOS, GATA2, HNF4A, PRDM14, RUNX1, TFAP2C [PAZAR, DoRothEA confidence D]

Target: SKA1
Identifier: Q96BD8
Protein name: SKA complex subunit 1